Organism: Amycolatopsis thailandensis. Proteins placed by automatic annotation (unreviewed entries).

Member: 3-hydroxyacyl-CoA dehydrogenase (EC 1.1.1.35). Genes: CFP71_15450 (A0A229SAS0), CFP71_05570 (A0A229SGN1)
  a (3S)-3-hydroxyacyl-CoA + NAD(+) = a 3-oxoacyl-CoA + NADH + H(+) [RHEA:22432]
Other members. Genes: CFP71_38155 (A0A229RGH6)

Pathway: fatty acid beta-oxidation (lipid metabolism) in Amycolatopsis thailandensis.
